FMN biosynthesis in Paenalicyclobacillus macrosporangiidus

Class: Cofactor biosynthesis. Proteins placed by automatic annotation (unreviewed entries).

Sub-pathway: FMN from riboflavin (ATP route)
Step 1 of 1: riboflavin kinase (EC 2.7.1.26); FAD synthase (EC 2.7.7.2). Genes: SAMN05421543_10780 (A0A1I7IS44)
  riboflavin + ATP = FMN + ADP + H(+) [RHEA:14357]
  FMN + ATP + H(+) = FAD + diphosphate [RHEA:17237]
